Pathway: Biosynthesis of enediyne antibiotics - Cellulomonas palmilytica
KEGG pathway cpal01059
Organism: Cellulomonas palmilytica (Prokaryotes > Bacteria > Actinomycetota > Cellulomonas)
The steps and any description are KEGG's general ones. This genome's genes are matched to them by orthology.
Class: Metabolism > Metabolism of terpenoids and polyketides

Genes:
  F1D97_06365: epoxide hydrolase [K21159]
